Proline degradation in Dermabacter vaginalis AD1-86

Genome GCF_001678905.1 (Actinomycetota); 1 of 2 orthologous groups present.

- AdhE, Succinate-semialdehyde dehydrogenase (COG1012; EC 1.2.1.16): DAD186_RS00300 (WP_065247023.1, 452 aa), DAD186_RS02445 (WP_065247371.1, 871 aa)
Not found in this genome: PutA (COG0506)
